Pyruvate metabolism in Microbulbifer donghaiensis CGMCC 1 7063
Subsystem of EMBL GEMs Microbulbifer donghaiensis CGMCC 1 7063, a genome-scale metabolic model of Microbulbifer donghaiensis CGMCC 1 7063. It holds 9 reactions and 14 genes.
The model file names no subsystems; reactions are grouped by the subsystem or pathway that their identifiers have in BiGG, VMH, KEGG or MetaCyc, so a group may be only a fragment of its pathway.

reaction | equation | compartment | EC | gene rule | PMID
Acetate kinase | Acetate + ATP <-> Acetyl phosphate + ADP | cytosol | 2.7.2.15 | WP_073270782.1 | -
Phosphotransacetylase | Acetyl-CoA + Phosphate <-> Acetyl phosphate + CoA | cytosol | 2.3.1.8 | WP_073270784.1 | -
Acetyl-CoA synthetase | Acetate + ATP + CoA -> Acetyl-CoA + AMP + Diphosphate | cytosol | 6.2.1.1 | WP_073274228.1 or WP_073274607.1 or WP_073275846.1 or WP_073277225.1 | -
Aldose reductase (acetol) | Acetol + H+ + NADPH -> (S)-Propane-1,2-diol + NADP+ | cytosol | - | - | -
D-lactate dehydrogenase | D-Lactate + NAD+ <-> H+ + NADH + Pyruvate | cytosol | 1.1.1.28 | WP_073271493.1 | -
Sodium transport out via ABC system | ATP [cytosol] + H2O [cytosol] + Sodium [cytosol] -> ADP [cytosol] + H+ [cytosol] + Phosphate [cytosol] + Sodium [extracellular space] | several | 3.6.3.15, 3.6.3.7 | WP_073277471.1 and WP_084536232.1 | -
Oxaloacetate decarboxylase | H+ + Oxaloacetate -> CO2 + Pyruvate | cytosol | 4.1.1.3 | WP_073272634.1 | -
Alcohol dehydrogenase  reverse rxn  acetaldehyde   ethanol | Acetaldehyde + H+ + NADH -> Ethanol + NAD+ | cytosol | 1.1.1.71 | WP_073272811.1 | -
Alcohol dehydrogenase (ethanol) | Ethanol + NAD+ <-> Acetaldehyde + H+ + NADH | cytosol | 1.1.1.71 | WP_073272811.1 or WP_073273187.1 or WP_073273969.1 or WP_073276364.1 | -